Organism: Thermodesulfobium narugense DSM 14796. Proteins placed by automatic annotation (unreviewed entries).

Sub-pathway: GMP from XMP (L-Gln route)
Step 1 of 1: GMP synthase (glutamine-hydrolyzing) (EC 6.3.5.2). Genes: guaA (Thena_1291, M1E826)
  XMP + L-glutamine + ATP + H2O = GMP + L-glutamate + AMP + diphosphate + 2 H(+) [RHEA:11680]

Pathway: GMP biosynthesis (purine metabolism) in Thermodesulfobium narugense DSM 14796.
